Pentose phosphate pathway in unclassified Blautia (metagenomic species pangenome msp_0756)
Subsystem of Gut microbiome atlas model msp_0756, a genome-scale metabolic model of unclassified Blautia (metagenomic species pangenome msp_0756). It holds 11 reactions.
The model file names no subsystems; reactions are grouped by the subsystem or pathway that their identifiers have in BiGG, VMH, KEGG or MetaCyc, so a group may be only a fragment of its pathway.

reaction | equation | compartment | EC | gene rule | PMID
rxn00772: ATP:D-ribose 5-phosphotransferase | ATP + D-Ribose -> ADP + ribose-5-phosphate | cytosol | 2.7.1.15 | - | -
rxn00770: ATP:D-ribose-5-phosphate pyrophosphotransferase | ATP + ribose-5-phosphate -> AMP + PRPP | cytosol | 2.7.6.1 | - | -
rxn00777: D-Ribose-5-phosphate ketol-isomerase | ribose-5-phosphate <-> D-Ribulose5-phosphate | cytosol | 5.3.1.6 | - | -
rxn01116: D-Ribulose-5-phosphate 3-epimerase | D-Ribulose5-phosphate <-> D-Xylulose5-phosphate | cytosol | 5.1.3.1 | - | -
rxn00778: D-Ribose 1,5-phosphomutase | Ribose 1-phosphate <-> ribose-5-phosphate | cytosol | 5.4.2.2, 5.4.2.7 | - | -
rxn01123: ATP:2-dehydro-3-deoxy-D-gluconate 6-phosphotransferase | ATP + 2-keto-3-deoxygluconate -> ADP + 2-Keto-3-deoxy-6-phosphogluconate | cytosol | 2.7.1.45 | - | -
rxn01200: Sedoheptulose-7-phosphate:D-glyceraldehyde-3-phosphate | Glyceraldehyde3-phosphate + Sedoheptulose7-phosphate -> ribose-5-phosphate + D-Xylulose5-phosphate | cytosol | 2.2.1.1 | - | -
rxn01333: Sedoheptulose-7-phosphate:D-glyceraldehyde-3-phosphate | Glyceraldehyde3-phosphate + Sedoheptulose7-phosphate <-> D-fructose-6-phosphate + D-Erythrose4-phosphate | cytosol | 2.2.1.2 | - | -
rxn01476: 6-Phospho-D-glucono-1,5-lactone lactonohydrolase | H2O + 6-phospho-D-glucono-1-5-lactone -> H+ + 6-Phospho-D-gluconate | cytosol | 3.1.1.31 | - | -
rxn01987: Deoxyribokinase | ADP + deoxyribose-5-phosphate <-> ATP + Thyminose | cytosol | 2.7.1.15 | - | -
rxn08647: glycerate kinase | ATP + Glycerate -> ADP + 2-Phospho-D-glycerate | cytosol | 2.7.1.31 | - | -